A KEGG organism pathway
Organism: Corynebacterium minutissimum (Prokaryotes > Bacteria > Actinomycetota > Corynebacterium)
Derived from the reference map by orthology, which does not show that the pathway is active here.

Reactions
3-Hydroxypimeloyl-CoA => 3-Oxopimeloyl-CoA. 3-Hydroxypimeloyl-CoA + NAD+ <=> 3-Oxopimeloyl-CoA + NADH + H+ (R05305, EC 1.1.1.35). Catalysed by 3-hydroxyacyl-CoA dehydrogenase: fadB (NCTC10288_01964).
Glutaryl-CoA => Crotonoyl-CoA. Glutaryl-CoA + Electron-transferring flavoprotein <=> Crotonoyl-CoA + Reduced electron-transferring flavoprotein + CO2 (R02488, EC 1.3.8.6). Catalysed by glutaryl-CoA dehydrogenase: fadE1 (NCTC10288_01893), NCTC10288_01966.
(S)-3-Hydroxybutanoyl-CoA => Acetoacetyl-CoA. (S)-3-Hydroxybutanoyl-CoA + NADP+ <=> Acetoacetyl-CoA + NADPH + H+ (R01976, EC 1.1.1.157). Catalysed by 3-hydroxybutyryl-CoA dehydrogenase: fadB2 (NCTC10288_00085).
Acetoacetyl-CoA => Acetyl-CoA. 2 Acetyl-CoA <=> CoA + Acetoacetyl-CoA (R00238, EC 2.3.1.9). Catalysed by acetyl-CoA C-acetyltransferase: fadA2 (NCTC10288_00400), bktB (NCTC10288_01963).

Name of this pathway: Benzoate degradation - Corynebacterium minutissimum
KEGG pathway cmin00362
Class: Metabolism > Xenobiotics biodegradation and metabolism
